MapMan bin: Solute transport > carrier-mediated transport > TOC superfamily
Species: Erigeron canadensis
Database: MapMan bin assignment (PLAZA 5.0)
Identifier: 24.2.6
Parent bin: Solute transport > carrier-mediated transport
Child terms with annotated genes: Solute transport > carrier-mediated transport > TOC superfamily > sugar efflux transporter (SWEET) (21); Solute transport > carrier-mediated transport > TOC superfamily > transport protein (TSUP) (4); Solute transport > carrier-mediated transport > TOC superfamily > transport protein (NiCoT) (1)

Solute transport > carrier-mediated transport > TOC superfamily > sugar efflux transporter (SWEET) (21):
- ECA240G0267
- ECA247G1431
- ECA232G0111
- ECA246G1703
- ECA232G1364
- ECA233G2437
- ECA234G0418
- ECA234G3988
- ECA247G1113
- ECA236G2949
- ECA240G1669
- ECA246G5231
- ECA232G1235
- ECA236G1602
- ECA232G2677
- ECA232G3939
- ECA247G2248
- ECA236G0969
- ECA233G3429
- ECA248G0733
- ECA233G2887

Solute transport > carrier-mediated transport > TOC superfamily > transport protein (TSUP) (4):
ECA233G1485 ECA248G0382 ECA248G0459 ECA248G2733

Solute transport > carrier-mediated transport > TOC superfamily > transport protein (NiCoT) (1):
ECA233G0359
